A KEGG organism pathway
Organism: Cryptotermes secundus (drywood termite) (Eukaryotes > Animals > Insects > other Insecta)
Genes are placed on KEGG's reference pathway by orthology. The organism may not use every step.

Interactions and regulation (reference wiring, genes placed by orthology):
* babo activates Smox.
* ADP activates Lkb1.
* Lkb1 activates AMPKalpha/alc and foxo by phosphorylation.
* AMPKalpha/alc activates foxo by phosphorylation.
* AMP activates Lkb1.
* Med activates Smox.
* bsk activates foxo by phosphorylation.
* nmo inhibits foxo by phosphorylation.
* 111861297 [INS]/111862713 [INS] activates 111861850 [INSR]/111863536 [INSR].
* 111861850 [INSR]/111863536 [INSR] activates chico.
* chico activates Pi3K92E group (Pi3K92E, 111865305 [PIK3R1_2_3], 111867061 [PIK3R1_2_3], 111875189 [PIK3R1_2_3]).
* Pi3K92E group activates Phosphatidylinositol-3,4,5-trisphosphate.
* Phosphatidylinositol-3,4,5-trisphosphate activates Pdk1.
* Pdk1 activates IKKbeta, Akt and 111869563 [SGK3] by phosphorylation.
* 111869563 [SGK3] inhibits foxo by phosphorylation.
* Akt activates IKKbeta by phosphorylation.
* Akt inhibits foxo by phosphorylation.
* IKKbeta inhibits foxo by phosphorylation.
* IKKbeta inhibits Pten.
* Pten inhibits Phosphatidylinositol-3,4,5-trisphosphate by dephosphorylation.
* L-Glutamate activates 111864910 [GRM1].
* 111864910 [GRM1] binds homer.
* homer indirectly activates Pi3K92E group.
* dco activates foxo by phosphorylation.
* 111868512 [P38] activates foxo by phosphorylation.
* 111869617 [CDK2] inhibits foxo by phosphorylation.
* Art1 activates foxo by methylation.
* Usp7 inhibits foxo.
* foxo induces expression of CycB/CycB3, 111861374 [CCND2]/111865733 [CCND2], CycG, 111870931 [CDKN1B], SAK/111862822 [PLK1]/111864705 [PLK2], Gadd45, BNIP3, Atg12, Atg8a, 111861276 [katE]/111861593 [katE]/111870470 [katE], 111874691 [SOD2], tefu, Pepck1, G6P and 111868628 [FBXO25_32].
* drk activates Sos.
* Sos activates Ras85D/111875773 [KRAS].
* Ras85D/111875773 [KRAS] activates 111872156 [BRAF].
* 111872156 [BRAF] activates 111868600 [MAP2K1]/111874579 [MAP2K1] by phosphorylation.
* 111868600 [MAP2K1]/111874579 [MAP2K1] activates rl by phosphorylation.
* rl inhibits foxo by phosphorylation.

Genes:
* babo (111861802): TGF-beta receptor type-1 isoform X1 [K04674; EC 2.7.11.30]
* Med (111867391): mothers against decapentaplegic homolog 4 isoform X1 [K04501]
* Smox (111874589): mothers against decapentaplegic homolog 3 isoform X2 [K23605]
* Lkb1 (111865009): serine/threonine-protein kinase STK11 [K07298; EC 2.7.11.1]
* AMPKalpha (111865905): 5'-AMP-activated protein kinase catalytic subunit alpha-2 isoform X3 [K07198; EC 2.7.11.31]
* alc (111862712): 5'-AMP-activated protein kinase subunit beta-1 [K07199]
* nmo (111875250): serine/threonine-protein kinase NLK [K04468; EC 2.7.11.24]
* Skp2 (111872935): S-phase kinase-associated protein 2 isoform X1 [K03875]
* 111871043: E3 ubiquitin-protein ligase Mdm2 isoform X1 [K06643; EC 2.3.2.27]
* nej (111870880): CREB-binding protein [K04498; EC 2.3.1.48]
* Sirt1 (111868517): NAD-dependent protein deacetylase sirtuin-1 isoform X1 [K11411; EC 2.3.1.286]
* Usp7 (111873120): ubiquitin carboxyl-terminal hydrolase 7 [K11838; EC 3.4.19.12]
* bsk (111871173): stress-activated protein kinase JNK [K04440; EC 2.7.11.24]
* 111861959: insulin-like growth factor [K05459]
* 111861297: LIRP [K04526]
* 111862713: uncharacterized protein LOC111862713 [K04526]
* 111861850: insulin-like peptide receptor isoform X1 [K04527; EC 2.7.10.1]
* 111863536: insulin-like receptor isoform X1 [K04527; EC 2.7.10.1]
* chico (111867485): insulin receptor substrate 1 isoform X1 [K16172]
* Pi3K92E (111873335): phosphatidylinositol 4,5-bisphosphate 3-kinase catalytic subunit delta isoform [K00922; EC 2.7.1.153]
* 111865305: phosphatidylinositol 3-kinase regulatory subunit gamma [K02649]
* 111867061: phosphatidylinositol 3-kinase regulatory subunit alpha [K02649]
* 111875189: phosphatidylinositol 3-kinase regulatory subunit gamma-like [K02649]
* Pdk1 (111867624): 3-phosphoinositide-dependent protein kinase 1 isoform X2 [K06276; EC 2.7.11.1]
* IKKbeta (111866549): inhibitor of nuclear factor kappa-B kinase subunit alpha [K04467; EC 2.7.11.10]
* Pten (111871175): phosphatidylinositol 3,4,5-trisphosphate 3-phosphatase and dual-specificity protein phosphatase PTEN isoform X1 [K01110; EC 3.1.3.16, 3.1.3.48, 3.1.3.67]
* Akt (111874177): RAC serine/threonine-protein kinase [K04456; EC 2.7.11.1]
* 111869563: serine/threonine-protein kinase Sgk1 [K13304; EC 2.7.11.1]
* foxo (111867211): forkhead box protein O isoform X2 [K09408]
* 111864910: metabotropic glutamate receptor 1 [K04603]
* homer (111863640): homer protein homolog 2 [K15010]
* dco (111873129): casein kinase I isoform X1 [K08960; EC 2.7.11.1]
* drk (111861232): protein enhancer of sevenless 2B [K04364]
* Sos (111873103): protein son of sevenless [K03099]
* Ras85D (111870385): GTPase HRas [K07827]
* 111875773: GTPase HRas [K07827]
* 111872156: raf homolog serine/threonine-protein kinase Raf [K04365; EC 2.7.11.1]
* 111868600: dual specificity mitogen-activated protein kinase kinase dSOR1 isoform X1 [K04368; EC 2.7.12.2]
* 111874579: dual specificity mitogen-activated protein kinase kinase dSOR1 [K04368; EC 2.7.12.2]
* rl (111866618): mitogen-activated protein kinase 1 isoform X2 [K04371; EC 2.7.11.24]
* 111868512: mitogen-activated protein kinase p38b isoform X1 [K04441; EC 2.7.11.24]
* 111869617: cyclin-dependent kinase 2 isoform X1 [K02206; EC 2.7.11.22]
* Art1 (111866744): protein arginine N-methyltransferase 1 isoform X1 [K11434; EC 2.1.1.319]
* 111874987: fork head domain transcription factor slp2 [K09385]
* CycB (111864820): G2/mitotic-specific cyclin-B [K05868]
* CycB3 (111863136): G2/mitotic-specific cyclin-B3 isoform X1 [K21771]
* 111861374: G1/S-specific cyclin-D2 [K10151]
* 111865733: G1/S-specific cyclin-D2 [K10151]
* CycG (111873760): cyclin G [K10146]
* 111870931: cyclin-dependent kinase inhibitor 1B-like [K06624]
* 111862822: serine/threonine-protein kinase polo [K06631; EC 2.7.11.21]
* 111864705: serine/threonine-protein kinase PLK1 [K08861; EC 2.7.11.21]
* SAK (111868005): serine/threonine-protein kinase PLK4 isoform X1 [K08863; EC 2.7.11.21]
* Gadd45 (111869565): growth arrest and DNA damage-inducible protein GADD45 gamma [K04402]
* BNIP3 (111866254): BCL2/adenovirus E1B 19 kDa protein-interacting protein 3 [K15464]
* Atg12 (111873430): autophagy protein 12-like [K08336]
* Atg8a (111861481): gamma-aminobutyric acid receptor-associated protein [K08341]
* 111861276: catalase isoform X1 [K03781; EC 1.11.1.6]
* 111861593: catalase [K03781; EC 1.11.1.6]
* 111870470: catalase [K03781; EC 1.11.1.6]
* 111874691: superoxide dismutase [Mn], mitochondrial [K04564; EC 1.15.1.1]
* tefu (111874905): serine-protein kinase ATM isoform X2 [K04728; EC 2.7.11.1]
* Pepck1 (111872108): phosphoenolpyruvate carboxykinase [GTP] isoform X1 [K01596; EC 4.1.1.32]
* G6P (111870900): glucose-6-phosphatase isoform X1 [K01084; EC 3.1.3.9]
* 111868628: F-box only protein 32 [K10305]

Compounds on the reference map, across all species:
ADP; AMP; L-Glutamate; D-Glucose; Phosphatidylinositol-3,4,5-trisphosphate

Name of this pathway: FoxO signaling pathway - Cryptotermes secundus (drywood termite)
KEGG pathway csec04068
Class: Environmental Information Processing > Signal transduction

The forkhead box O (FOXO) family of transcription factors regulates the expression of genes in cellular physiological events including apoptosis, cell-cycle control, glucose metabolism, oxidative stress resistance, and longevity. A central regulatory mechanism of FOXO proteins is phosphorylation by the serine-threonine kinase Akt/protein kinase B (Akt/PKB), downstream of phosphatidylinositol 3-kinase (PI3K), in response to insulin or several growth factors. Phosphorylation at three conserved residues results in the export of FOXO proteins from the nucleus to the cytoplasm, thereby decreasing expression of FOXO target genes. In contrast, the stress-activated c-Jun N-terminal kinase (JNK) and the energy sensing AMP-activated protein kinase (AMPK), upon oxidative and nutrient stress stimuli phosphorylate and activate FoxOs. Aside from PKB, JNK and AMPK, FOXOs are regulated by multiple players through several post-translational modifications, including phosphorylation, but also acetylation, methylation and ubiquitylation.

Related pathways:
* Glycolysis / Gluconeogenesis; Citrate cycle (TCA cycle); Oxidative phosphorylation; Ubiquitin mediated proteolysis; Autophagy - animal; TGF-beta signaling pathway
